L-threonine biosynthesis in Zizania palustris

Class: Amino-acid biosynthesis. Proteins placed by automatic annotation (unreviewed entries).

Sub-pathway: L-threonine from L-aspartate
Step 1 of 5: aspartate kinase (EC 2.7.2.4); homoserine dehydrogenase (EC 1.1.1.3). Genes: GUJ93_ZPchr0008g12401 (A0A8J5V4L9), GUJ93_ZPchr0009g1180 (A0A8J5VJ96), GUJ93_ZPchr0010g8610 (A0A8J6BFI7)
  L-aspartate + ATP = 4-phospho-L-aspartate + ADP [RHEA:23776]
  L-homoserine + NAD(+) = L-aspartate 4-semialdehyde + NADH + H(+) [RHEA:15757]
  L-homoserine + NADP(+) = L-aspartate 4-semialdehyde + NADPH + H(+) [RHEA:15761]
Step 3 of 5: homoserine dehydrogenase (EC 1.1.1.3). Genes: GUJ93_ZPchr0011g27624 (A0A8J6BJG0)
  L-homoserine + NADP(+) = L-aspartate 4-semialdehyde + NADPH + H(+) [RHEA:15761]
Step 4 of 5: homoserine kinase (EC 2.7.1.39). Genes: GUJ93_ZPchr0002g24286 (A0A8J5SSL3)
  L-homoserine + ATP = O-phospho-L-homoserine + ADP + H(+) [RHEA:13985]
